Flp/Tad pili in Kocuria rhizophila DC2201

Genome GCF_000010285.1 (Actinomycetota); 3 of 12 orthologous groups present.

- CpaB, Flp/Tad pilus assembly protein CpaB/RcpC (COG3745): KRH_RS03320 (WP_012397757.1, 223 aa)
- CpaF, Flp/Tad pilus assembly ATPase CpaF/TadA (COG4962): KRH_RS02250 (WP_012397538.1, 405 aa), KRH_RS04380 (WP_012397972.1, 96 aa)
- TadB, Flp/Tad pilus assembly platform protein TadB (COG4965): KRH_RS02255 (WP_012397539.1, 254 aa), KRH_RS04470 (WP_012397993.1, 285 aa), KRH_RS04475 (WP_012397994.1, 314 aa)
Not found in this genome: CpaA (COG4960), CpaC (COG4964), CpaE (COG4963), Flp (COG3847), RcpB (COG6008), TadC (COG2064), TadD (COG5010), TadE (COG4961), TadF (COG6007)
